A KEGG organism pathway
Organism: Variovorax boronicumulans (Prokaryotes > Bacteria > Betaproteobacteria > Variovorax)
Derived from the reference map by orthology, which does not show that the pathway is active here.

Reaction sequence 1
1) L-Tyrosine <=> 3-(4-Hydroxyphenyl)pyruvate. L-Tyrosine + 2-Oxoglutarate <=> 3-(4-Hydroxyphenyl)pyruvate + L-Glutamate (R00734, EC 2.6.1.1, 2.6.1.57, 2.6.1.9). Catalysed by aspartate aminotransferase: CKY39_01775, CKY39_10345, CKY39_21670; histidinol-phosphate aminotransferase: hisC (CKY39_01065), CKY39_02625, CKY39_05920, CKY39_15855, CKY39_25170; aromatic-amino-acid transaminase: CKY39_20400, CKY39_21900.
2) 3-(4-Hydroxyphenyl)pyruvate => Homogentisate. 3-(4-Hydroxyphenyl)pyruvate + Oxygen <=> Homogentisate + CO2 (R02521, EC 1.13.11.27). Catalysed by 4-hydroxyphenylpyruvate dioxygenase: hppD (CKY39_29505).
3) Homogentisate => 4-Maleylacetoacetate. Homogentisate + Oxygen <=> 4-Maleylacetoacetate (R02519, EC 1.13.11.5). Catalysed by homogentisate 1,2-dioxygenase: CKY39_01680.
4) 4-Maleylacetoacetate <=> 4-Fumarylacetoacetate (R03181, EC 5.2.1.2). Catalysed by maleylacetoacetate isomerase: maiA (CKY39_21130).
5) 4-Fumarylacetoacetate => Acetoacetate + Fumarate. Acetoacetate + Fumarate <=> 4-Fumarylacetoacetate + H2O (R01364, EC 3.7.1.2). Catalysed by fumarylacetoacetase: fahA (CKY39_00580), fahA (CKY39_01670); fumarylacetoacetate (FAA) hydrolase: CKY39_29620.

Reaction sequence 2 (genes listed for only part of it)
1) 3,4-Dihydroxyphenylacetate <=> 2-Hydroxy-5-carboxymethylmuconate semialdehyde. Reaction R03303. No gene is listed for this step.
2) 2-Hydroxy-5-carboxymethylmuconate semialdehyde <=> 5-Carboxymethyl-2-hydroxymuconate. 2-Hydroxy-5-carboxymethylmuconate semialdehyde + NAD+ + H2O <=> 5-Carboxymethyl-2-hydroxymuconate + NADH + H+ (R04418, EC 1.2.1.60). Catalysed by 5-carboxymethyl-2-hydroxymuconic-semialdehyde dehydrogenase: hpaE (CKY39_01475).
3) 5-Carboxymethyl-2-hydroxymuconate <=> 5-Carboxy-2-oxohept-3-enedioate (R04379, EC 5.3.3.10). Catalysed by 5-carboxymethyl-2-hydroxymuconate isomerase: CKY39_01455.
4) 5-Carboxy-2-oxohept-3-enedioate => 2-Hydroxyhepta-2,4-dienedioate. 5-Carboxy-2-oxohept-3-enedioate <=> 2-Hydroxyhepta-2,4-dienedioate + CO2 (R04380, EC 4.1.1.68). Catalysed by 5-oxopent-3-ene-1,2,5-tricarboxylate decarboxylase / 2-hydroxyhepta-2,4-diene-1,7-dioate isomerase: CKY39_01485, CKY39_01490.
5) 2-Hydroxyhepta-2,4-dienedioate <=> 2-Oxohept-3-enedioate. 2-Oxohept-3-enedioate <=> 2-Hydroxyhepta-2,4-dienedioate (R04134, EC 5.3.3.-). Catalysed by 5-oxopent-3-ene-1,2,5-tricarboxylate decarboxylase / 2-hydroxyhepta-2,4-diene-1,7-dioate isomerase: CKY39_01485, CKY39_01490.

Further reactions
3,4-Dihydroxyphenylacetaldehyde => 3,4-Dihydroxyphenylacetate. 3,4-Dihydroxyphenylacetaldehyde + NAD+ + H2O <=> 3,4-Dihydroxyphenylacetate + NADH + H+ (R03300, EC 1.2.1.39). Catalysed by phenylacetaldehyde dehydrogenase: CKY39_03555.
4-Hydroxyphenylacetaldehyde <=> 4-Hydroxyphenylacetate. 4-Hydroxyphenylacetaldehyde + NAD+ + H2O <=> 4-Hydroxyphenylacetate + NADH + H+ (R02695, EC 1.2.1.39). Catalysed by phenylacetaldehyde dehydrogenase: CKY39_03555.
2,5-Dihydroxybenzoate => Maleylpyruvate. 2,5-Dihydroxybenzoate + Oxygen <=> Maleylpyruvate (R02656, EC 1.13.11.4). Catalysed by gentisate 1,2-dioxygenase: gtdA (CKY39_02000), CKY39_21910.
3-Fumarylpyruvate => Pyruvate + Fumarate. 3-Fumarylpyruvate + H2O <=> Fumarate + Pyruvate (R01085, EC 3.7.1.20). Catalysed by fumarylpyruvate hydrolase: CKY39_02005, CKY39_21140, CKY39_22170.
2,4-Dihydroxyhept-2-enedioate => Succinate semialdehyde. Succinate semialdehyde + Pyruvate <=> 2,4-Dihydroxyhept-2-enedioate (R01647, EC 4.1.2.52). Catalysed by 4-hydroxy-2-oxoheptanedioate aldolase: hpaI (CKY39_01445).
Succinate semialdehyde => Succinate. Succinate semialdehyde + NAD+ + H2O <=> Succinate + NADH + H+ (R00713, EC 1.2.1.16). Catalysed by succinate-semialdehyde dehydrogenase / glutarate-semialdehyde dehydrogenase: CKY39_02515, CKY39_09060, gabD (CKY39_23845).
Succinate semialdehyde => Succinate. Succinate semialdehyde + NADP+ + H2O <=> Succinate + NADPH + H+ (R00714, EC 1.2.1.16, 1.2.1.79). Catalysed by succinate-semialdehyde dehydrogenase / glutarate-semialdehyde dehydrogenase: CKY39_02515, CKY39_09060, gabD.
(R)-3-(4-Hydroxyphenyl)lactate <=> 3-(4-Hydroxyphenyl)pyruvate. (R)-3-(4-Hydroxyphenyl)lactate + NAD+ <=> 3-(4-Hydroxyphenyl)pyruvate + NADH + H+ (R03337, EC 1.1.1.237). Catalysed by hydroxycarboxylate dehydrogenase B: CKY39_03955.
(R)-3-(4-Hydroxyphenyl)lactate <=> 3-(4-Hydroxyphenyl)pyruvate. (R)-3-(4-Hydroxyphenyl)lactate + NADP+ <=> 3-(4-Hydroxyphenyl)pyruvate + NADPH + H+ (R03339, EC 1.1.1.237). Catalysed by hydroxycarboxylate dehydrogenase B: CKY39_03955.
3,4-Dihydroxyphenylethyleneglycol <=> 3,4-Dihydroxymandelaldehyde. 3,4-Dihydroxyphenylethyleneglycol + NAD+ <=> 3,4-Dihydroxymandelaldehyde + NADH + H+ (R04880, EC 1.1.1.1). Catalysed by S-(hydroxymethyl)glutathione dehydrogenase / alcohol dehydrogenase: CKY39_11700.

The pathway described above: Tyrosine metabolism - Variovorax boronicumulans
KEGG pathway vbo00350
Class: Metabolism > Amino acid metabolism

Modules complete in this genome
Tyrosine degradation, tyrosine => homogentisate (M00044)
